L-proline degradation into L-glutamate in Candidatus Scalindua japonica

Class: Amino-acid degradation. Proteins placed by automatic annotation (unreviewed entries).

Sub-pathway: L-glutamate from L-proline
Step 2 of 2: L-glutamate gamma-semialdehyde dehydrogenase (EC 1.2.1.88). Genes: SCALIN_C28_0303 (A0A286U1S7)
  L-glutamate 5-semialdehyde + NAD(+) + H2O = L-glutamate + NADH + 2 H(+) [RHEA:30235]
